Pathway: Pyrimidine metabolism - Streptomyces pactum
KEGG pathway spac00240
Organism: Streptomyces pactum (Prokaryotes > Bacteria > Actinomycetota > Streptomyces)
Genes are placed on KEGG's reference pathway by orthology. The organism may not use every step.
Class: Metabolism > Nucleotide metabolism

Pyrimidine deoxyribonucleotide biosynthesis, UDP => dTTP (module M00938, complete in this genome):
1. UDP => dUDP. dUDP + Thioredoxin disulfide + H2O <=> Thioredoxin + UDP (R02018, EC 1.17.4.1). Catalysed by ribonucleoside-diphosphate reductase alpha chain: B1H29_09740, B1H29_12415; ribonucleoside-diphosphate reductase beta chain: B1H29_12420.
2. dUDP <=> dUTP. ATP + dUDP <=> ADP + dUTP (R02331, EC 2.7.4.6). Catalysed by nucleoside-diphosphate kinase: B1H29_24430.
3. dUTP => dUMP. dUTP + H2O <=> dUMP + Diphosphate (R02100, EC 3.6.1.23). Catalysed by dUTP diphosphatase: B1H29_09455.
4. dUMP => dTMP. 5,10-Methylenetetrahydrofolate + dUMP + NADPH + H+ <=> Tetrahydrofolate + dTMP + NADP+ (R06613, EC 2.1.1.148). Catalysed by thymidylate synthase (FAD): B1H29_10070.
5. dTMP => dTDP. ATP + dTMP <=> ADP + dTDP (R02094, EC 2.7.4.9). Catalysed by dTMP kinase: B1H29_16890.
6. dTDP <=> dTTP. ATP + dTDP <=> ADP + dTTP (R02093, EC 2.7.4.6). Catalysed by nucleoside-diphosphate kinase: B1H29_24430.

Pyrimidine ribonucleotide biosynthesis, UMP => UDP/UTP,CDP/CTP (module M00052, complete in this genome):
1. UMP <=> UDP. ATP + UMP <=> ADP + UDP (R00158, EC 2.7.4.22). Catalysed by uridylate kinase: B1H29_10500.
2. UDP <=> UTP. ATP + UDP <=> ADP + UTP (R00156, EC 2.7.4.6). Catalysed by nucleoside-diphosphate kinase: B1H29_24430.
3. UTP => CTP. ATP + UTP + Ammonia <=> ADP + Orthophosphate + CTP (R00571, EC 6.3.4.2). Catalysed by CTP synthase: B1H29_28660. Alternatively: ATP + UTP + L-Glutamine + H2O <=> ADP + Orthophosphate + CTP + L-Glutamate (R00573, EC 6.3.4.2). Catalysed by CTP synthase: B1H29_28660.
4. CTP <=> CDP. ATP + CDP <=> ADP + CTP (R00570, EC 2.7.4.6). Catalysed by nucleoside-diphosphate kinase: B1H29_24430.

Deoxyribonucleotide biosynthesis, ADP/GDP/CDP/UDP => dATP/dGTP/dCTP/dUTP (module M00053, complete in this genome):
1. ADP => dADP. dADP + Thioredoxin disulfide + H2O <=> Thioredoxin + ADP (R02017, EC 1.17.4.1). Catalysed by ribonucleoside-diphosphate reductase alpha chain: B1H29_09740, B1H29_12415; ribonucleoside-diphosphate reductase beta chain: B1H29_12420.
2. dADP => dATP. ATP + dADP <=> ADP + dATP (R01137, EC 2.7.4.6). Catalysed by nucleoside-diphosphate kinase: B1H29_24430.
3. New starting compound: GDP => dGDP. dGDP + Thioredoxin disulfide + H2O <=> GDP + Thioredoxin (R02019, EC 1.17.4.1). Catalysed by ribonucleoside-diphosphate reductase alpha chain: B1H29_09740, B1H29_12415; ribonucleoside-diphosphate reductase beta chain: B1H29_12420.
4. dGDP => dGTP. ATP + dGDP <=> ADP + dGTP (R01857, EC 2.7.4.6). Catalysed by nucleoside-diphosphate kinase: B1H29_24430.
5. New starting compound: CDP => dCDP. dCDP + Thioredoxin disulfide + H2O <=> Thioredoxin + CDP (R02024, EC 1.17.4.1). Catalysed by ribonucleoside-diphosphate reductase alpha chain: B1H29_09740, B1H29_12415; ribonucleoside-diphosphate reductase beta chain: B1H29_12420.
6. dCDP <=> dCTP. ATP + dCDP <=> ADP + dCTP (R02326, EC 2.7.4.6). Catalysed by nucleoside-diphosphate kinase: B1H29_24430.
7. New starting compound: UDP => dUDP. Reaction R02018 (B1H29_09740, B1H29_12415, B1H29_12420), as in step 1 of module M00938.
8. dUDP <=> dUTP. Reaction R02331 (B1H29_24430), as in step 2 of module M00938.

De novo pyrimidine biosynthesis, glutamine (+ PRPP) => UMP (module M00051, partly present):
1. L-Glutamine => Carbamoyl phosphate. 2 ATP + L-Glutamine + HCO3- + H2O <=> 2 ADP + Orthophosphate + L-Glutamate + Carbamoyl phosphate (R00575, EC 6.3.5.5). Catalysed by carbamoyl-phosphate synthase large subunit: carB (B1H29_30205); carbamoyl-phosphate synthase small subunit: B1H29_30200.
2. Carbamoyl phosphate => N-Carbamoyl-L-aspartate. Carbamoyl phosphate + L-Aspartate <=> Orthophosphate + N-Carbamoyl-L-aspartate (R01397, EC 2.1.3.2). Catalysed by aspartate carbamoyltransferase catalytic subunit: B1H29_30185.
3. N-Carbamoyl-L-aspartate <=> (S)-Dihydroorotate. (S)-Dihydroorotate + H2O <=> N-Carbamoyl-L-aspartate (R01993, EC 3.5.2.3). Catalysed by dihydroorotase: B1H29_30190.
4. (S)-Dihydroorotate <=> Orotate. (S)-Dihydroorotate + Quinone <=> Orotate + Hydroquinone (R01868, EC 1.3.5.2). Catalysed by dihydroorotate dehydrogenase: B1H29_30210.
5. Orotate + 5-Phospho-alpha-D-ribose 1-diphosphate <=> Orotidine 5'-phosphate. Orotidine 5'-phosphate + Diphosphate <=> Orotate + 5-Phospho-alpha-D-ribose 1-diphosphate (R01870, EC 2.4.2.10). Catalysed by orotate phosphoribosyltransferase: B1H29_17445.
6. Orotidine 5'-phosphate => UMP. Orotidine 5'-phosphate <=> UMP + CO2 (R00965, EC 4.1.1.23). Catalysed by orotidine-5'-phosphate decarboxylase: B1H29_30215.

Pyrimidine degradation, uracil => beta-alanine, thymine => 3-aminoisobutanoate (module M00046, partly present):
1. Uracil <=> 5,6-Dihydrouracil. Reaction R00978 or R00977. No gene is listed for this step.
2. 5,6-Dihydrouracil <=> 3-Ureidopropionate. 5,6-Dihydrouracil + H2O <=> 3-Ureidopropionate (R02269, EC 3.5.2.2). Catalysed by dihydropyrimidinase: B1H29_06985.
3. 3-Ureidopropionate => beta-Alanine. 3-Ureidopropionate + H2O <=> beta-Alanine + CO2 + Ammonia (R00905, EC 3.5.1.6). Catalysed by beta-ureidopropionase: B1H29_06990, B1H29_07005; beta-ureidopropionase / N-carbamoyl-L-amino-acid hydrolase: B1H29_22150.
4. New starting compound: Thymine <=> (R)-5,6-Dihydrothymine. Reaction R01415 or R11026. No gene is listed for this step.
5. (R)-5,6-Dihydrothymine <=> (R)-3-Ureidoisobutyrate. (R)-5,6-Dihydrothymine + H2O <=> (R)-3-Ureidoisobutyrate (R03055, EC 3.5.2.2). Catalysed by dihydropyrimidinase: B1H29_06985.
6. (R)-3-Ureidoisobutyrate => (R)-3-Amino-2-methylpropanoate. (R)-3-Ureidoisobutyrate + H2O <=> (R)-3-Amino-2-methylpropanoate + CO2 + Ammonia (R04666, EC 3.5.1.6). Catalysed by beta-ureidopropionase: B1H29_06990, B1H29_07005; beta-ureidopropionase / N-carbamoyl-L-amino-acid hydrolase: B1H29_22150.

Further reactions:
* 3-Oxopropanoate => 3-Hydroxypropanoate. 3-Hydroxypropanoate + NADP+ <=> 3-Oxopropanoate + NADPH + H+ (R09289, EC 1.1.1.-). Catalysed by 3-hydroxypropanoate dehydrogenase: B1H29_13295.
* Uracil => UMP. UMP + Diphosphate <=> Uracil + 5-Phospho-alpha-D-ribose 1-diphosphate (R00966, EC 2.4.2.9). Catalysed by uracil phosphoribosyltransferase: B1H29_19270; pyrimidine operon attenuation protein / uracil phosphoribosyltransferase: B1H29_30180.
* UMP => Uridine. UMP + H2O <=> Uridine + Orthophosphate (R00963, EC 3.1.3.5). Catalysed by 5'-nucleotidase: B1H29_19975; 5'-nucleotidase: B1H29_23220.
* Uracil <=> Pseudouridine 5'-phosphate. Uracil + D-Ribose 5-phosphate <=> Pseudouridine 5'-phosphate + H2O (R01055, EC 4.2.1.70). Catalysed by pseudouridylate synthase: B1H29_27540.
* dUMP => dUDP. ATP + dUMP <=> ADP + dUDP (R02098, EC 2.7.4.9). Catalysed by dTMP kinase: B1H29_16890.
* dUMP => Deoxyuridine. dUMP + H2O <=> Deoxyuridine + Orthophosphate (R02102, EC 3.1.3.5). Catalysed by 5'-nucleotidase: B1H29_19975; 5'-nucleotidase: B1H29_23220.
* Deoxyuridine => dUMP. ATP + Deoxyuridine <=> ADP + dUMP (R02099, EC 2.7.1.21). Catalysed by thymidine kinase: B1H29_09540.
* Deoxyuridine <=> Uracil. Deoxyuridine + Orthophosphate <=> Uracil + 2-Deoxy-D-ribose 1-phosphate (R02484, EC 2.4.2.4). Catalysed by thymidine phosphorylase: B1H29_14000.
* dTMP => Thymidine. dTMP + H2O <=> Thymidine + Orthophosphate (R01569, EC 3.1.3.5). Catalysed by 5'-nucleotidase: B1H29_19975; 5'-nucleotidase: B1H29_23220.
* Thymidine => dTMP. ATP + Thymidine <=> ADP + dTMP (R01567, EC 2.7.1.21). Catalysed by thymidine kinase: B1H29_09540.
* Thymidine <=> Thymine + 2-Deoxy-D-ribose 1-phosphate. Thymidine + Orthophosphate <=> Thymine + 2-Deoxy-D-ribose 1-phosphate (R01570, EC 2.4.2.4). Catalysed by thymidine phosphorylase: B1H29_14000.
* dTTP => dTMP. dTTP + H2O <=> dTMP + Diphosphate (R11323, EC 3.6.1.-). Catalysed by nucleoside triphosphate pyrophosphatase: B1H29_13845.
* UTP => UMP. UTP + H2O <=> UMP + Diphosphate (R00662, EC 3.6.1.-). Catalysed by nucleoside triphosphate pyrophosphatase: B1H29_13845.
* CTP => CMP. CTP + H2O <=> CMP + Diphosphate (R00515, EC 3.6.1.-). Catalysed by nucleoside triphosphate pyrophosphatase: B1H29_13845.
* Cytosine => Uracil. Cytosine + H2O <=> Uracil + Ammonia (R00974, EC 3.5.4.1). Catalysed by cytosine/creatinine deaminase: B1H29_15290.
* CMP => Cytidine. CMP + H2O <=> Cytidine + Orthophosphate (R00511, EC 3.1.3.5). Catalysed by 5'-nucleotidase: B1H29_19975; 5'-nucleotidase: B1H29_23220.
* CMP <=> CDP. ATP + CMP <=> ADP + CDP (R00512, EC 2.7.4.25). Catalysed by CMP/dCMP kinase: B1H29_28740.
* dCMP => Deoxycytidine. dCMP + H2O <=> Deoxycytidine + Orthophosphate (R01664, EC 3.1.3.5). Catalysed by 5'-nucleotidase: B1H29_19975; 5'-nucleotidase: B1H29_23220.
* dCMP <=> dCDP. ATP + dCMP <=> ADP + dCDP (R01665, EC 2.7.4.25). Catalysed by CMP/dCMP kinase: B1H29_28740.
* 2'-Deoxy-5-hydroxymethylcytidine-5'-diphosphate => 2'-Deoxy-5-hydroxymethylcytidine-5'-triphosphate. 2'-Deoxy-5-hydroxymethylcytidine-5'-diphosphate + ATP <=> 2'-Deoxy-5-hydroxymethylcytidine-5'-triphosphate + ADP (R00139, EC 2.7.4.6). Catalysed by nucleoside-diphosphate kinase: B1H29_24430.
* Deoxycytidine => Deoxyuridine. Deoxycytidine + H2O <=> Deoxyuridine + Ammonia (R02485, EC 3.5.4.5). Catalysed by cytidine deaminase: B1H29_01730, B1H29_14005.
* dCTP => dUTP. dCTP + H2O <=> dUTP + Ammonia (R02325, EC 3.5.4.13). Catalysed by dCTP deaminase: B1H29_17585.
* Cytidine => Uridine. Cytidine + H2O <=> Uridine + Ammonia (R01878, EC 3.5.4.5). Catalysed by cytidine deaminase: B1H29_01730, B1H29_14005.
* 5-Methylcytosine => Thymine. 5-Methylcytosine + H2O <=> Thymine + Ammonia (R01411, EC 3.5.4.1). Catalysed by cytosine/creatinine deaminase: B1H29_15290.
* 2',3'-Cyclic UMP => 3'-UMP. 2',3'-Cyclic UMP + H2O <=> 3'-UMP (R03538, EC 3.1.4.16). Catalysed by 2',3'-cyclic-nucleotide 2'-phosphodiesterase / 3'-nucleotidase: B1H29_27295.
* 3'-UMP => Uridine. 3'-UMP + H2O <=> Uridine + Orthophosphate (R01877, EC 3.1.3.6). Catalysed by 2',3'-cyclic-nucleotide 2'-phosphodiesterase / 3'-nucleotidase: B1H29_27295.
* 2',3'-Cyclic CMP => 3'-CMP. 2',3'-Cyclic CMP + H2O <=> 3'-CMP (R03929, EC 3.1.4.16). Catalysed by 2',3'-cyclic-nucleotide 2'-phosphodiesterase / 3'-nucleotidase: B1H29_27295.
* 3'-CMP => Cytidine. 3'-CMP + H2O <=> Cytidine + Orthophosphate (R02370, EC 3.1.3.6). Catalysed by 2',3'-cyclic-nucleotide 2'-phosphodiesterase / 3'-nucleotidase: B1H29_27295.

Modules complete in this genome:
* Pyrimidine ribonucleotide biosynthesis, UMP => UDP/UTP,CDP/CTP (M00052)
* Deoxyribonucleotide biosynthesis, ADP/GDP/CDP/UDP => dATP/dGTP/dCTP/dUTP (M00053)
* Pyrimidine deoxyribonucleotide biosynthesis, UDP => dTTP (M00938)
